L-valine biosynthesis in Sediminivirga luteola

Class: Amino-acid biosynthesis. Proteins placed by automatic annotation (unreviewed entries).

Sub-pathway: L-valine from pyruvate
Step 1 of 4: acetolactate synthase (EC 2.2.1.6). Genes: ilvB (GCM10011333_01780, A0A8J2XI84), ilvH (GCM10011333_01790, A0A8J2XIR6)
  2 pyruvate + H(+) = (2S)-2-acetolactate + CO2 [RHEA:25249]
Step 2 of 4: ketol-acid reductoisomerase (NADP(+)) (EC 1.1.1.86); ketol-acid reductoisomerase [NAD(P)(+)] (EC 1.1.1.383). Genes: ilvC (GCM10011333_01800, A0A8J2XJM2)
  (2R)-2,3-dihydroxy-3-methylbutanoate + NADP(+) = (2S)-2-acetolactate + NADPH + H(+) [RHEA:22068]
  (2R,3R)-2,3-dihydroxy-3-methylpentanoate + NADP(+) = (S)-2-ethyl-2-hydroxy-3-oxobutanoate + NADPH + H(+) [RHEA:13493]
Step 3 of 4: dihydroxy-acid dehydratase (EC 4.2.1.9). Genes: ilvD (GCM10011333_31830, A0A8J2U142)
  (2R)-2,3-dihydroxy-3-methylbutanoate = 3-methyl-2-oxobutanoate + H2O [RHEA:24809]
  (2R,3R)-2,3-dihydroxy-3-methylpentanoate = (S)-3-methyl-2-oxopentanoate + H2O [RHEA:27694]
Step 3 of 4: dihydroxy-acid dehydratase (EC 4.2.1.9). Genes: ilvD (GCM10011333_01730, A0A8J2TV86)
  (2R,3R)-2,3-dihydroxy-3-methylpentanoate = (S)-3-methyl-2-oxopentanoate + H2O [RHEA:27694]
  (2R)-2,3-dihydroxy-3-methylbutanoate = 3-methyl-2-oxobutanoate + H2O [RHEA:24809]
Step 4 of 4: branched-chain-amino-acid transaminase (EC 2.6.1.42). Genes: ilvE (GCM10011333_01840, A0A8J2XBE4)
  L-isoleucine + 2-oxoglutarate = (S)-3-methyl-2-oxopentanoate + L-glutamate [RHEA:24801]
  L-valine + 2-oxoglutarate = 3-methyl-2-oxobutanoate + L-glutamate [RHEA:24813]
  L-leucine + 2-oxoglutarate = 4-methyl-2-oxopentanoate + L-glutamate [RHEA:18321]
